Spermidine biosynthesis in Rudanella paleaurantiibacter

Class: Amine and polyamine biosynthesis. Proteins placed by automatic annotation (unreviewed entries).

Sub-pathway: spermidine from putrescine
Step 1 of 1: spermidine synthase (EC 2.5.1.16). Genes: speE (F5984_01240, A0A7J5U4F8)
  S-adenosyl 3-(methylsulfanyl)propylamine + putrescine = S-methyl-5'-thioadenosine + spermidine + H(+) [RHEA:12721]
